EMBL GEMs Acidiphilium angustum ATCC 35903: Putative Transporters
Organism: Acidiphilium angustum ATCC 35903
5 reactions and 2 genes.
The model file names no subsystems; reactions are grouped by the subsystem or pathway that their identifiers have in BiGG, VMH, KEGG or MetaCyc, so a group may be only a fragment of its pathway.

- Cyanate [extracellular space] + H+ [extracellular space] -> Cyanate [cytosol] + H+ [cytosol]. Cyanate transport via proton symport, encoded by WP_081849052.1.
- D-Galactarate [extracellular space] + H+ [extracellular space] <-> D-Galactarate [cytosol] + H+ [cytosol]. D-galactarte transport via proton symport, reversible, no gene assigned.
- 4-Aminobutanoate [cytosol] + L-Glutamate [extracellular space] <-> L-Glutamate [cytosol] + 4-Aminobutanoate [extracellular space]. 4-aminobutyrate/glutamate antiport, no gene assigned.
- 3-hydroxycinnamic acid [extracellular space] + H+ [extracellular space] <-> 3-hydroxycinnamic acid [cytosol] + H+ [cytosol]. 3-hydroxycinnamic acid transport via proton symport, reversible, encoded by WP_029312983.1.
- 3-(3-hydroxy-phenyl)propionate [extracellular space] + H+ [extracellular space] <-> 3-(3-hydroxy-phenyl)propionate [cytosol] + H+ [cytosol]. 3-(3-hydroxyphenyl)propionate transport via proton symport, reversible, encoded by WP_029312983.1.